Coenzyme F420 biosynthesis in Streptomyces violaceusniger Tu 4113

Class: Cofactor biosynthesis. Proteins placed by automatic annotation (unreviewed entries).

Member: 2-phospho-L-lactate transferase (EC 2.7.8.28). Genes: fbiA (Strvi_8422, G2PAL2)
  enolpyruvoyl-2-diphospho-5'-guanosine + 7,8-didemethyl-8-hydroxy-5-deazariboflavin = dehydro coenzyme F420-0 + GMP + H(+) [RHEA:27510]
Member: phosphoenolpyruvate guanylyltransferase (EC 2.7.7.105). Genes: fbiD (Strvi_1908, G2P2A1)
  phosphoenolpyruvate + GTP + H(+) = enolpyruvoyl-2-diphospho-5'-guanosine + diphosphate [RHEA:30519]
Member: coenzyme F420-1:gamma-L-glutamate ligase (EC 6.3.2.34); coenzyme F420-0:L-glutamate ligase (EC 6.3.2.31); dehydro coenzyme F420 reductase (EC 1.3.8.17). Genes: fbiB (Strvi_8423, G2PAL3)
  oxidized coenzyme F420-1 + GTP + L-glutamate = oxidized coenzyme F420-2 + GDP + phosphate + H(+) [RHEA:30523]
  oxidized coenzyme F420-0 + GTP + L-glutamate = oxidized coenzyme F420-1 + GDP + phosphate + H(+) [RHEA:30555]
  oxidized coenzyme F420-0 + FMN + H(+) = dehydro coenzyme F420-0 + FMNH2 [RHEA:60360]
